A KEGG organism pathway
Organism: Amycolatopsis mediterranei S699 (Prokaryotes > Bacteria > Actinomycetota > Amycolatopsis)
The steps and any description are KEGG's general ones. This genome's genes are matched to them by orthology.

Reaction sequence 1:
(1) 5-Phospho-alpha-D-ribose 1-diphosphate + L-Glutamine => 5-Phosphoribosylamine. 5-Phosphoribosylamine + Diphosphate + L-Glutamate <=> L-Glutamine + 5-Phospho-alpha-D-ribose 1-diphosphate + H2O (R01072, EC 2.4.2.14). Catalysed by amidophosphoribosyltransferase: purF (AMES_4689), purF (AMES_8898).
(2) 5-Phosphoribosylamine => 5'-Phosphoribosylglycinamide. ATP + 5-Phosphoribosylamine + Glycine <=> ADP + Orthophosphate + 5'-Phosphoribosylglycinamide (R04144, EC 6.3.4.13). Catalysed by phosphoribosylamine---glycine ligase: purD (AMES_8949).
(3) 5'-Phosphoribosylglycinamide => 5'-Phosphoribosyl-N-formylglycinamide. 10-Formyltetrahydrofolate + 5'-Phosphoribosylglycinamide <=> Tetrahydrofolate + 5'-Phosphoribosyl-N-formylglycinamide (R04325, EC 2.1.2.2). Catalysed by phosphoribosylglycinamide formyltransferase 1: purN (AMES_0804).
(4) 5'-Phosphoribosyl-N-formylglycinamide => 2-(Formamido)-N1-(5'-phosphoribosyl)acetamidine. ATP + 5'-Phosphoribosyl-N-formylglycinamide + L-Glutamine + H2O <=> ADP + Orthophosphate + 2-(Formamido)-N1-(5'-phosphoribosyl)acetamidine + L-Glutamate (R04463, EC 6.3.5.3). Catalysed by phosphoribosylformylglycinamidine synthase subunit PurS: purL (AMES_8914); phosphoribosylformylglycinamidine synthase subunit PurQ / glutaminase: purL (AMES_8913); phosphoribosylformylglycinamidine synthase subunit PurL: purL (AMES_8910).
(5) 2-(Formamido)-N1-(5'-phosphoribosyl)acetamidine => Aminoimidazole ribotide. ATP + 2-(Formamido)-N1-(5'-phosphoribosyl)acetamidine <=> ADP + Orthophosphate + Aminoimidazole ribotide (R04208, EC 6.3.3.1). Catalysed by phosphoribosylformylglycinamidine cyclo-ligase: purM (AMES_8897).
(6) Aminoimidazole ribotide => 5-Carboxyamino-1-(5-phospho-D-ribosyl)imidazole. ATP + Aminoimidazole ribotide + HCO3- <=> ADP + Orthophosphate + 5-Carboxyamino-1-(5-phospho-D-ribosyl)imidazole (R07404, EC 6.3.4.18). Catalysed by 5-(carboxyamino)imidazole ribonucleotide synthase: purK (AMES_0988).
(7) 5-Carboxyamino-1-(5-phospho-D-ribosyl)imidazole <=> 1-(5-Phospho-D-ribosyl)-5-amino-4-imidazolecarboxylate (R07405, EC 5.4.99.18). Catalysed by 5-(carboxyamino)imidazole ribonucleotide mutase: purE (AMES_0989).
(8) 1-(5-Phospho-D-ribosyl)-5-amino-4-imidazolecarboxylate <=> 1-(5'-Phosphoribosyl)-5-amino-4-(N-succinocarboxamide)-imidazole. ATP + 1-(5-Phospho-D-ribosyl)-5-amino-4-imidazolecarboxylate + L-Aspartate <=> ADP + Orthophosphate + 1-(5'-Phosphoribosyl)-5-amino-4-(N-succinocarboxamide)-imidazole (R04591, EC 6.3.2.6). Catalysed by phosphoribosylaminoimidazole-succinocarboxamide synthase: purC (AMES_2164), purC (AMES_8923).
(9) 1-(5'-Phosphoribosyl)-5-amino-4-(N-succinocarboxamide)-imidazole <=> 1-(5'-Phosphoribosyl)-5-amino-4-imidazolecarboxamide. 1-(5'-Phosphoribosyl)-5-amino-4-(N-succinocarboxamide)-imidazole <=> Fumarate + 1-(5'-Phosphoribosyl)-5-amino-4-imidazolecarboxamide (R04559, EC 4.3.2.2). Catalysed by adenylosuccinate lyase: purB (AMES_8930).
(10) 1-(5'-Phosphoribosyl)-5-amino-4-imidazolecarboxamide => 1-(5'-Phosphoribosyl)-5-formamido-4-imidazolecarboxamide. 10-Formyltetrahydrofolate + 1-(5'-Phosphoribosyl)-5-amino-4-imidazolecarboxamide <=> Tetrahydrofolate + 1-(5'-Phosphoribosyl)-5-formamido-4-imidazolecarboxamide (R04560, EC 2.1.2.3). Catalysed by phosphoribosylaminoimidazolecarboxamide formyltransferase / IMP cyclohydrolase: purH (AMES_0805).
(11) 1-(5'-Phosphoribosyl)-5-formamido-4-imidazolecarboxamide <=> IMP. IMP + H2O <=> 1-(5'-Phosphoribosyl)-5-formamido-4-imidazolecarboxamide (R01127, EC 3.5.4.10). Catalysed by phosphoribosylaminoimidazolecarboxamide formyltransferase / IMP cyclohydrolase: purH.

Reaction sequence 2:
(1) Xanthine => Urate. Xanthine + NAD+ + H2O <=> Urate + NADH + H+ (R02103, EC 1.17.1.4). Catalysed by xanthine dehydrogenase YagR molybdenum-binding subunit: AMES_3676, AMES_3007, AMES_3600; xanthine dehydrogenase YagS FAD-binding subunit: AMES_5681, AMES_3678, AMES_3008, AMES_3601; xanthine dehydrogenase YagT iron-sulfur-binding subunit: AMES_5682, AMES_3679, AMES_3602.
(2) Urate => 5-Hydroxyisourate. Urate + Oxygen + H2O <=> 5-Hydroxyisourate + Hydrogen peroxide (R02106, EC 1.7.3.3). Catalysed by urate oxidase: AMES_1910.
(3) 5-Hydroxyisourate => 5-Hydroxy-2-oxo-4-ureido-2,5-dihydro-1H-imidazole-5-carboxylate. 5-Hydroxyisourate + H2O <=> 5-Hydroxy-2-oxo-4-ureido-2,5-dihydro-1H-imidazole-5-carboxylate (R06601, EC 3.5.2.17). Catalysed by 5-hydroxyisourate hydrolase: AMES_1912.
(4) 5-Hydroxy-2-oxo-4-ureido-2,5-dihydro-1H-imidazole-5-carboxylate => (S)-Allantoin. 5-Hydroxy-2-oxo-4-ureido-2,5-dihydro-1H-imidazole-5-carboxylate <=> (S)-Allantoin + CO2 (R06604, EC 4.1.1.97). Catalysed by 2-oxo-4-hydroxy-4-carboxy-5-ureidoimidazoline decarboxylase: AMES_1913.
(5) (S)-Allantoin <=> Allantoate. (S)-Allantoin + H2O <=> Allantoate (R02425, EC 3.5.2.5). Catalysed by allantoinase: allB (AMES_1915).
(6) Allantoate <=> Urea. Allantoate + H2O <=> (S)-Ureidoglycolate + Urea (R02422, EC 3.5.3.4). Catalysed by allantoicase: alc (AMES_1916).

Reaction sequence 3 (genes listed for only part of it):
(1) AMP => IMP. Reaction R00181. No gene is listed for this step.
(2) IMP => Inosine. IMP + H2O <=> Inosine + Orthophosphate (R01126, EC 3.1.3.5). Catalysed by 5'-nucleotidase: AMES_9053; 5'-nucleotidase: nagD (AMES_8380); 5'/3'-nucleotidase: surE (AMES_7700), surE (AMES_3407).
(3) From the substrate of step 1: AMP => Adenosine. AMP + H2O <=> Adenosine + Orthophosphate (R00183, EC 3.1.3.5). Catalysed by 5'-nucleotidase: AMES_9053; 5'-nucleotidase: nagD; 5'/3'-nucleotidase: surE.
(4) Adenosine => Inosine. Adenosine + H2O <=> Inosine + Ammonia (R01560, EC 3.5.4.4). Catalysed by adenosine deaminase: add (AMES_4614), add (AMES_2969), add (AMES_0860); purine-nucleoside/S-methyl-5'-thioadenosine phosphorylase / adenosine deaminase: yfiH (AMES_2924).
(5) Inosine <=> Hypoxanthine. Inosine + Orthophosphate <=> Hypoxanthine + alpha-D-Ribose 1-phosphate (R01863, EC 2.4.2.1). Catalysed by purine-nucleoside phosphorylase: punA (AMES_0905); purine-nucleoside/S-methyl-5'-thioadenosine phosphorylase / adenosine deaminase: yfiH.
(6) Hypoxanthine => Xanthine. Hypoxanthine + NAD+ + H2O <=> Xanthine + NADH + H+ (R01768, EC 1.17.1.4). Catalysed by xanthine dehydrogenase YagR molybdenum-binding subunit: AMES_3676, AMES_3007, AMES_3600; xanthine dehydrogenase YagS FAD-binding subunit: AMES_5681, AMES_3678, AMES_3008, AMES_3601; xanthine dehydrogenase YagT iron-sulfur-binding subunit: AMES_5682, AMES_3679, AMES_3602.
(7) Xanthine => Urate. Reaction R02103 (AMES_3676, AMES_3007, AMES_3600, AMES_5681, AMES_3678, AMES_3008, AMES_3601, AMES_5682, AMES_3679, AMES_3602), as in step 1 of reaction sequence 2.

Reaction sequence 4:
(1) IMP => Xanthosine 5'-phosphate. IMP + NAD+ + H2O <=> Xanthosine 5'-phosphate + NADH + H+ (R01130, EC 1.1.1.205). Catalysed by IMP dehydrogenase: guaB (AMES_0769), guaB (AMES_0772).
(2) Xanthosine 5'-phosphate => GMP. ATP + Xanthosine 5'-phosphate + Ammonia <=> AMP + Diphosphate + GMP (R01230, EC 6.3.5.2). Catalysed by GMP synthase (glutamine-hydrolysing): guaA (AMES_0780). Alternatively: ATP + Xanthosine 5'-phosphate + L-Glutamine + H2O <=> AMP + Diphosphate + GMP + L-Glutamate (R01231, EC 6.3.5.2). Catalysed by GMP synthase (glutamine-hydrolysing): guaA.
(3) GMP <=> GDP. ATP + GMP <=> ADP + GDP (R00332, EC 2.7.4.8). Catalysed by guanylate kinase: gmk (AMES_2727).
(4) GDP <=> GTP. ATP + GDP <=> ADP + GTP (R00330, EC 2.7.4.6). Catalysed by nucleoside-diphosphate kinase: ndk (AMES_6615).

Reaction sequence 5:
(1) IMP => N6-(1,2-Dicarboxyethyl)-AMP. GTP + IMP + L-Aspartate <=> GDP + Orthophosphate + N6-(1,2-Dicarboxyethyl)-AMP (R01135, EC 6.3.4.4). Catalysed by adenylosuccinate synthase: purA (AMES_8961).
(2) N6-(1,2-Dicarboxyethyl)-AMP => AMP. N6-(1,2-Dicarboxyethyl)-AMP <=> Fumarate + AMP (R01083, EC 4.3.2.2). Catalysed by adenylosuccinate lyase: purB.
(3) AMP <=> ADP. ATP + AMP <=> 2 ADP (R00127, EC 2.7.4.3). Catalysed by adenylate kinase: adk (AMES_0698).
(4) ADP <=> ATP. ATP + NDP <=> ADP + Nucleoside triphosphate (R00331, EC 2.7.4.6). Catalysed by nucleoside-diphosphate kinase: ndk.

Reaction sequence 6:
(1) ADP => dADP. dADP + Thioredoxin disulfide + H2O <=> Thioredoxin + ADP (R02017, EC 1.17.4.1). Catalysed by ribonucleoside-diphosphate reductase alpha chain: nrdA (AMES_2367), nrdA (AMES_2850); ribonucleoside-diphosphate reductase beta chain: nrdB (AMES_8364), nrdB (AMES_2849).
(2) dADP <=> dATP. ATP + dADP <=> ADP + dATP (R01137, EC 2.7.4.6). Catalysed by nucleoside-diphosphate kinase: ndk.
(3) New starting compound: GDP => dGDP. dGDP + Thioredoxin disulfide + H2O <=> GDP + Thioredoxin (R02019, EC 1.17.4.1). Catalysed by ribonucleoside-diphosphate reductase alpha chain: nrdA; ribonucleoside-diphosphate reductase beta chain: nrdB.
(4) dGDP <=> dGTP. ATP + dGDP <=> ADP + dGTP (R01857, EC 2.7.4.6). Catalysed by nucleoside-diphosphate kinase: ndk.
(5) New starting compound: CDP => dCDP. dCDP + Thioredoxin disulfide + H2O <=> Thioredoxin + CDP (R02024, EC 1.17.4.1). Catalysed by ribonucleoside-diphosphate reductase alpha chain: nrdA; ribonucleoside-diphosphate reductase beta chain: nrdB.
(6) dCDP => dCTP. ATP + dCDP <=> ADP + dCTP (R02326, EC 2.7.4.6). Catalysed by nucleoside-diphosphate kinase: ndk.
(7) New starting compound: UDP => dUDP. dUDP + Thioredoxin disulfide + H2O <=> Thioredoxin + UDP (R02018, EC 1.17.4.1). Catalysed by ribonucleoside-diphosphate reductase alpha chain: nrdA; ribonucleoside-diphosphate reductase beta chain: nrdB.
(8) dUDP => dUTP. ATP + dUDP <=> ADP + dUTP (R02331, EC 2.7.4.6). Catalysed by nucleoside-diphosphate kinase: ndk.

Reaction sequence 7:
(1) GMP => Guanosine. GMP + H2O <=> Guanosine + Orthophosphate (R01227, EC 3.1.3.5). Catalysed by 5'-nucleotidase: AMES_9053; 5'-nucleotidase: nagD; 5'/3'-nucleotidase: surE.
(2) Guanosine <=> Guanine. Guanosine + Orthophosphate <=> Guanine + alpha-D-Ribose 1-phosphate (R02147, EC 2.4.2.1). Catalysed by purine-nucleoside phosphorylase: punA; purine-nucleoside/S-methyl-5'-thioadenosine phosphorylase / adenosine deaminase: yfiH.
(3) Guanine => Xanthine. Guanine + H2O <=> Xanthine + Ammonia (R01676, EC 3.5.4.3). Catalysed by guanine deaminase: guaD (AMES_4531).
(4) Xanthine => Urate. Reaction R02103 (AMES_3676, AMES_3007, AMES_3600, AMES_5681, AMES_3678, AMES_3008, AMES_3601, AMES_5682, AMES_3679, AMES_3602), as in step 1 of reaction sequence 2.

Further reactions:
* D-Ribose 5-phosphate => 5-Phospho-alpha-D-ribose 1-diphosphate. ATP + D-Ribose 5-phosphate <=> AMP + 5-Phospho-alpha-D-ribose 1-diphosphate (R01049, EC 2.7.6.1). Catalysed by ribose-phosphate pyrophosphokinase: prsA (AMES_0080), prsA (AMES_8108).
* 1-(5'-Phosphoribosyl)-5-amino-4-imidazolecarboxamide <=> 5-Amino-4-imidazolecarboxyamide. 1-(5'-Phosphoribosyl)-5-amino-4-imidazolecarboxamide + Diphosphate <=> 5-Amino-4-imidazolecarboxyamide + 5-Phospho-alpha-D-ribose 1-diphosphate (R04378, EC 2.4.2.7). Catalysed by adenine phosphoribosyltransferase: apt (AMES_5232), apt (AMES_7245).
* Hypoxanthine => IMP. IMP + Diphosphate <=> Hypoxanthine + 5-Phospho-alpha-D-ribose 1-diphosphate (R01132, EC 2.4.2.8). Catalysed by hypoxanthine phosphoribosyltransferase: hpt (AMES_8620).
* Adenine <=> Deoxyadenosine. Deoxyadenosine + Orthophosphate <=> Adenine + 2-Deoxy-D-ribose 1-phosphate (R02557, EC 2.4.2.1). Catalysed by purine-nucleoside phosphorylase: punA.
* dAMP <=> dADP. ATP + dAMP <=> ADP + dADP (R01547, EC 2.7.4.3). Catalysed by adenylate kinase: adk.
* dAMP <=> Deoxyadenosine. dAMP + H2O <=> Deoxyadenosine + Orthophosphate (R02088, EC 3.1.3.5). Catalysed by 5'-nucleotidase: AMES_9053; 5'-nucleotidase: nagD; 5'/3'-nucleotidase: surE.
* Deoxyadenosine => Deoxyinosine. Deoxyadenosine + H2O <=> Deoxyinosine + Ammonia (R02556, EC 3.5.4.4). Catalysed by adenosine deaminase: add.
* Deoxyinosine <=> Hypoxanthine. Deoxyinosine + Orthophosphate <=> Hypoxanthine + 2-Deoxy-D-ribose 1-phosphate (R02748, EC 2.4.2.1). Catalysed by purine-nucleoside phosphorylase: punA.
* AMP <=> Adenine. AMP + Diphosphate <=> Adenine + 5-Phospho-alpha-D-ribose 1-diphosphate (R00190, EC 2.4.2.7). Catalysed by adenine phosphoribosyltransferase: apt.
* Adenosine <=> AMP. ATP + Adenosine <=> ADP + AMP (R00185, EC 2.7.1.20). Catalysed by adenosine kinase: AMES_2169.
* Adenosine <=> Adenine. Adenosine + Orthophosphate <=> Adenine + alpha-D-Ribose 1-phosphate (R01561, EC 2.4.2.1). Catalysed by purine-nucleoside phosphorylase: punA; purine-nucleoside/S-methyl-5'-thioadenosine phosphorylase / adenosine deaminase: yfiH.
* Xanthine => Xanthosine 5'-phosphate. Xanthosine 5'-phosphate + Diphosphate <=> Xanthine + 5-Phospho-alpha-D-ribose 1-diphosphate (R02142, EC 2.4.2.8). Catalysed by hypoxanthine phosphoribosyltransferase: hpt.
* Xanthosine 5'-phosphate => Xanthosine. Xanthosine 5'-phosphate + H2O <=> Xanthosine + Orthophosphate (R02719, EC 3.1.3.5). Catalysed by 5'-nucleotidase: AMES_9053; 5'-nucleotidase: nagD; 5'/3'-nucleotidase: surE.
* Xanthosine <=> Xanthine. Xanthosine + Orthophosphate <=> Xanthine + alpha-D-Ribose 1-phosphate (R02297, EC 2.4.2.1). Catalysed by purine-nucleoside phosphorylase: punA.
* (S)-Allantoin <=> (R)(-)-Allantoin (R03925, EC 5.1.99.3). Catalysed by allantoin racemase: AMES_5934.
* Urea => HCO3- + Ammonia. Urea + 2 H2O <=> HCO3- + 2 Ammonia (R13420, EC 3.5.1.5). Catalysed by urease subunit alpha: ureC (AMES_8319); urease subunit beta: ureB (AMES_8320); urease subunit gamma: ureA (AMES_8321).
* ADP => P1,P4-Bis(5'-adenosyl)tetraphosphate. ADP + ATP <=> Orthophosphate + P1,P4-Bis(5'-adenosyl)tetraphosphate (R00126, EC 2.7.7.53). Catalysed by ATP adenylyltransferase: AMES_5263.
* ATP => 3',5'-Cyclic AMP. ATP <=> 3',5'-Cyclic AMP + Diphosphate (R00089, EC 4.6.1.1). Catalysed by adenylate cyclase: AMES_0261, AMES_1561.
* 3',5'-Cyclic AMP => AMP. 3',5'-Cyclic AMP + H2O <=> AMP (R00191, EC 3.1.4.53). Catalysed by 3',5'-cyclic-AMP phosphodiesterase: AMES_2129.
* GMP => IMP. IMP + Ammonia + NADP+ <=> GMP + NADPH + H+ (R01134, EC 1.7.1.7). Catalysed by GMP reductase: guaB (AMES_7950).
* Guanine => GMP. GMP + Diphosphate <=> Guanine + 5-Phospho-alpha-D-ribose 1-diphosphate (R01229, EC 2.4.2.8). Catalysed by hypoxanthine phosphoribosyltransferase: hpt.
* dGTP => dGMP. dGTP + H2O <=> dGMP + Diphosphate (R01855, EC 3.6.1.-). Catalysed by XTP/dITP diphosphohydrolase: AMES_7585.
* dGMP <=> Deoxyguanosine. dGMP + H2O <=> Deoxyguanosine + Orthophosphate (R01968, EC 3.1.3.5). Catalysed by 5'-nucleotidase: AMES_9053; 5'-nucleotidase: nagD; 5'/3'-nucleotidase: surE.
* dGMP <=> dGDP. ATP + dGMP <=> ADP + dGDP (R02090, EC 2.7.4.8). Catalysed by guanylate kinase: gmk.
* N6-Succino-2-amino-2'-deoxyadenylate => dZMP. N6-Succino-2-amino-2'-deoxyadenylate <=> dZMP + Fumarate (R12851, EC 4.3.2.2). Catalysed by adenylosuccinate lyase: purB.
* dZMP => dZDP. dZMP + ATP <=> dZDP + ADP (R12852, EC 2.7.4.8). Catalysed by guanylate kinase: gmk.
* dZDP => dZTP. dZDP + ATP <=> dZTP + ADP (R12853, EC 2.7.4.6). Catalysed by nucleoside-diphosphate kinase: ndk.
* Deoxyguanosine <=> Guanine. Deoxyguanosine + Orthophosphate <=> Guanine + 2-Deoxy-D-ribose 1-phosphate (R01969, EC 2.4.2.1). Catalysed by purine-nucleoside phosphorylase: punA.
* dGTP => Deoxyguanosine. dGTP + H2O <=> Deoxyguanosine + Triphosphate (R01856, EC 3.1.5.1). Catalysed by dGTPase: dgt (AMES_6499), dgt (AMES_2829).
* GTP => Guanosine 3'-diphosphate 5'-triphosphate. ATP + GTP <=> AMP + Guanosine 3'-diphosphate 5'-triphosphate (R00429, EC 2.7.6.5). Catalysed by GTP diphosphokinase / guanosine-3',5'-bis(diphosphate) 3'-diphosphatase: relA (AMES_5230); GTP pyrophosphokinase: AMES_3315.
* Guanosine 3'-diphosphate 5'-triphosphate <=> Guanosine 3',5'-bis(diphosphate). Guanosine 3'-diphosphate 5'-triphosphate + H2O <=> Guanosine 3',5'-bis(diphosphate) + Orthophosphate (R03409, EC 3.6.1.11, 3.6.1.40). Catalysed by exopolyphosphatase / guanosine-5'-triphosphate,3'-diphosphate pyrophosphatase: AMES_0461, AMES_2945, ppx (AMES_8069).
* Guanosine 3',5'-bis(diphosphate) <=> GDP. Guanosine 3',5'-bis(diphosphate) + H2O <=> GDP + Diphosphate (R00336, EC 3.1.7.2). Catalysed by GTP diphosphokinase / guanosine-3',5'-bis(diphosphate) 3'-diphosphatase: relA.
* GTP => 3',5'-Cyclic GMP. GTP <=> 3',5'-Cyclic GMP + Diphosphate (R00434, EC 4.6.1.1). Catalysed by adenylate cyclase: AMES_0261, AMES_1561.
* IDP <=> ITP. ATP + IDP <=> ADP + ITP (R00722, EC 2.7.4.6). Catalysed by nucleoside-diphosphate kinase: ndk.
* ITP => IMP. ITP + H2O <=> IMP + Diphosphate (R00720, EC 3.6.1.66). Catalysed by XTP/dITP diphosphohydrolase: AMES_7585.
* XTP => Xanthosine 5'-phosphate. XTP + H2O <=> Xanthosine 5'-phosphate + Diphosphate (R02720, EC 3.6.1.66). Catalysed by XTP/dITP diphosphohydrolase: AMES_7585.
* dIDP <=> dITP. ATP + dIDP <=> ADP + dITP (R03530, EC 2.7.4.6). Catalysed by nucleoside-diphosphate kinase: ndk.
* dITP => 2'-Deoxyinosine 5'-phosphate. dITP + H2O <=> 2'-Deoxyinosine 5'-phosphate + Diphosphate (R03531, EC 3.6.1.66). Catalysed by XTP/dITP diphosphohydrolase: AMES_7585.
* 3'-AMP => Adenosine. 3'-AMP + H2O <=> Adenosine + Orthophosphate (R01562, EC 3.1.3.6). Catalysed by 5'/3'-nucleotidase: surE.
* Guanosine 3'-phosphate => Guanosine. Guanosine 3'-phosphate + H2O <=> Guanosine + Orthophosphate (R02148, EC 3.1.3.6). Catalysed by 5'/3'-nucleotidase: surE.
* Sulfate => Adenylyl sulfate. ATP + Sulfate <=> Diphosphate + Adenylyl sulfate (R00529, EC 2.7.7.4). Catalysed by bifunctional enzyme CysN/CysC: cysC (AMES_2816); sulfate adenylyltransferase subunit 1: cysN (AMES_6561); sulfate adenylyltransferase subunit 2: cysD (AMES_6560), cysD (AMES_2817).
* Adenylyl sulfate => 3'-Phosphoadenylyl sulfate. ATP + Adenylyl sulfate <=> ADP + 3'-Phosphoadenylyl sulfate (R00509, EC 2.7.1.25). Catalysed by bifunctional enzyme CysN/CysC: cysC.
* Adenylyl sulfate => P1,P4-Bis(5'-adenosyl)tetraphosphate. Adenylyl sulfate + ATP <=> Sulfate + P1,P4-Bis(5'-adenosyl)tetraphosphate (R01618, EC 2.7.7.53). Catalysed by ATP adenylyltransferase: AMES_5263.

Compounds on the reference map, across all species:
ATP; ADP; CO2; Ammonia; AMP; GDP; Glycine; DNA; GTP; RNA; Glyoxylate; 3'-Phosphoadenylyl sulfate; Adenosine 3',5'-bisphosphate; Sulfate; L-Glutamine; ITP; Urea; IDP; D-Ribose 5-phosphate; 5-Phospho-alpha-D-ribose 1-diphosphate; IMP; dATP; GMP; Adenine; Carbamoyl phosphate; dADP; Oxalate; Adenosine; Adenylyl sulfate; Guanine; Hypoxanthine; dGTP; HCO3-; Inosine; ADP-ribose; Deoxyguanosine; dAMP; dGDP; dGMP; Urate; Xanthine; Guanosine; Allantoate; Deoxyadenosine; 3',5'-Cyclic AMP; (S)-Ureidoglycolate; alpha-D-Ribose 1-phosphate; Xanthosine 5'-phosphate; XTP; Oxalureate; 3',5'-Cyclic GMP; Guanosine 3',5'-bis(diphosphate); P1,P4-Bis(5'-adenosyl)tetraphosphate; P1,P4-Bis(5'-guanosyl) tetraphosphate; dIDP; dITP; 3'-AMP; Oxamate; Xanthosine; (S)-Ureidoglycine; (R)(-)-Allantoin; (S)-Allantoin; 2',3'-Cyclic AMP; N-Formiminoglycine; 5-Phosphoribosylamine; Aminoimidazole ribotide; Adenosine tetraphosphate; Inosine 5'-tetraphosphate; N6-(1,2-Dicarboxyethyl)-AMP; 5'-Phosphoribosylglycinamide; 5-Amino-4-imidazolecarboxyamide; 5'-Phosphoribosyl-N-formylglycinamide; P1,P4-Bis(5'-xanthosyl) tetraphosphate; Guanosine 3'-diphosphate 5'-triphosphate; 2-(Formamido)-N1-(5'-phosphoribosyl)acetamidine; 1-(5'-Phosphoribosyl)-5-amino-4-imidazolecarboxamide; 1-(5'-Phosphoribosyl)-5-formamido-4-imidazolecarboxamide; 1-(5-Phospho-D-ribosyl)-5-amino-4-imidazolecarboxylate; 1-(5'-Phosphoribosyl)-5-amino-4-(N-succinocarboxamide)-imidazole; 5-Aminoimidazole; Deoxyinosine; Urate-3-ribonucleoside; 5-Ureido-4-imidazole carboxylate; 5-Amino-4-imidazole carboxylate; Acetyl adenylate; Guanosine 3'-phosphate; 2',3'-Cyclic GMP; Imidazolone; 2'-Deoxyinosine 5'-phosphate; P1,P3-Bis(5'-adenosyl) triphosphate; 5'-Benzoylphosphoadenosine; 5'-Butyrylphosphoinosine; 5-Hydroxyisourate; 5-Hydroxy-2-oxo-4-ureido-2,5-dihydro-1H-imidazole-5-carboxylate; 5-Carboxyamino-1-(5-phospho-D-ribosyl)imidazole; N6-Succino-2-amino-2'-deoxyadenylate; dZMP; dZDP; dZTP; 8-Hydroxyadenine; 2,8-Dihydroxyadenine

This pathway is Purine metabolism - Amycolatopsis mediterranei S699.
KEGG pathway amm00230
Class: Metabolism > Nucleotide metabolism

Modules complete in this genome:
* De novo purine biosynthesis, PRPP + glutamine => IMP (M00048)
* Adenine ribonucleotide biosynthesis, IMP => ADP,ATP (M00049)
* Guanine ribonucleotide biosynthesis, IMP => GDP,GTP (M00050)
* Deoxyribonucleotide biosynthesis, ADP/GDP/CDP/UDP => dATP/dGTP/dCTP/dUTP (M00053)
* PRPP biosynthesis, ribose-5P => PRPP (M00005)
* Purine degradation, xanthine => urea (M00546)
* Guanine ribonucleotide degradation, GMP => Urate (M00959)
* Adenine ribonucleotide degradation, AMP => Urate (M00958)

Related pathways:
* Pentose phosphate pathway; Arginine biosynthesis; Alanine, aspartate and glutamate metabolism; Glycine, serine and threonine metabolism; Histidine metabolism; Glyoxylate and dicarboxylate metabolism; Thiamine metabolism; Riboflavin metabolism; Folate biosynthesis
